Organism: Neomicrococcus lactis. Proteins placed by automatic annotation (unreviewed entries).

Sub-pathway: 2-hydroxy-3-oxobutyl phosphate from D-ribulose 5-phosphate
Step 1 of 1: 3,4-dihydroxy-2-butanone-4-phosphate synthase (EC 4.1.99.12); GTP cyclohydrolase II (EC 3.5.4.25). Genes: ribB (BKA12_000444, A0A7W9DAE0)
  D-ribulose 5-phosphate = (2S)-2-hydroxy-3-oxobutyl phosphate + formate + H(+) [RHEA:18457]
  GTP + 4 H2O = 2,5-diamino-6-hydroxy-4-(5-phosphoribosylamino)-pyrimidine + formate + 2 phosphate + 3 H(+) [RHEA:23704]

Sub-pathway: 5-amino-6-(D-ribitylamino)uracil from GTP
Step 2 of 4: diaminohydroxyphosphoribosylaminopyrimidine deaminase (EC 3.5.4.26); 5-amino-6-(5-phosphoribosylamino)uracil reductase (EC 1.1.1.193). Genes: BKA12_000442 (A0A7W8Y9G6)
  2,5-diamino-6-hydroxy-4-(5-phosphoribosylamino)-pyrimidine + H2O + H(+) = 5-amino-6-(5-phospho-D-ribosylamino)uracil + NH4(+) [RHEA:21868]
  5-amino-6-(5-phospho-D-ribitylamino)uracil + NADP(+) = 5-amino-6-(5-phospho-D-ribosylamino)uracil + NADPH + H(+) [RHEA:17845]

Sub-pathway: riboflavin from 2-hydroxy-3-oxobutyl phosphate and 5-amino-6-(D-ribitylamino)uracil
Step 1 of 2: 6,7-dimethyl-8-ribityllumazine synthase (EC 2.5.1.78). Genes: ribH (BKA12_000445, A0A7W9DA85)
  (2S)-2-hydroxy-3-oxobutyl phosphate + 5-amino-6-(D-ribitylamino)uracil = 6,7-dimethyl-8-(1-D-ribityl)lumazine + phosphate + 2 H2O + H(+) [RHEA:26152]

Pathway: riboflavin biosynthesis (cofactor biosynthesis) in Neomicrococcus lactis.
